Glycogen biosynthesis in Pseudoalteromonas rubra

Class: Glycan biosynthesis. Proteins placed by automatic annotation (unreviewed entries).

Member: glucose-1-phosphate adenylyltransferase (EC 2.7.7.27). Genes: glgC (TW77_12225, A0A0F4QMP2)
  alpha-D-glucose 1-phosphate + ATP + H(+) = ADP-alpha-D-glucose + diphosphate [RHEA:12120]
Other members. Genes: glgB (TW77_12240, A0A0F4QLV0)
